N(7)-methylguanine-tRNA biosynthesis in Deinococcus psychrotolerans

Class: tRNA modification. Proteins placed by automatic annotation (unreviewed entries).

Member: tRNA (guanine(46)-N(7))-methyltransferase (EC 2.1.1.33). Genes: trmB (EHF33_13305, A0A3G8YE63)
  guanosine(46) in tRNA + S-adenosyl-L-methionine = N(7)-methylguanosine(46) in tRNA + S-adenosyl-L-homocysteine [RHEA:42708]
